Morphine addiction - Pan troglodytes (chimpanzee)
KEGG pathway ptr05032
Organism: Pan troglodytes (chimpanzee) (Eukaryotes > Animals > Mammals > Primates)
Genes are placed on KEGG's reference pathway by orthology. The organism may not use every step.
Class: Human Diseases > Substance dependence

Morphine is an alkaloid from the plant extracts of opium poppy. Although morphine is highly effective for the treatment of pain, it is also known to be intensely addictive. We now know that the most important brain-reward circuit involves dopamine (DA) -containing neurons in the ventral tegmental area (VTA) of the midbrain and their target areas in the limbic forebrain, in particular, the nucleus accumbens (NAc) and frontal regions of cerebral cortex. Morphine can cause indirect excitation of VTA dopamine neurons by reducing inhibitory synaptic transmission mediated by GABAergic neurons. The chronic use of morphine is characterized by adaptive changes in neurons and neuronal communication; such adaptations (e.g., 'superactivation' of adenylyl cyclase) must underlie altered behaviour associated with morphine dependence and withdrawal syndrome, as well as drug-induced craving and relapse to drug use.

Interactions and regulation (reference wiring, genes placed by orthology)
  4-Aminobutanoate activates GABRA2 group (GABRA2, GABRA1, GABRA3, GABRA4, GABRA6, GABRA5, GABRB3, GABRB1, GABRB2, GABRG2, GABRG3, GABRG1, GABRD, GABRE, GABRQ, GABRP, GABRR3, GABRR1, GABRR2) and GABBR2/GABBR1.
  GABBR2/GABBR1 activates GNAI3 group (GNAI3, GNAI1, GNAI2, GNAO1, GNB1, GNB2, GNB3, GNB4, GNB5, GNG2, GNG3, GNG4, GNG5, GNG7, GNG8, GNG10, GNG11, GNG12, GNG14, GNG13, GNGT1, GNGT2, 129136331 [GNG5], 129137227 [GNG10], 468737 [GNG12]).
  GNAI3 group activates KCNJ6.
  Morphine sulfate (USP)/Morphine hydrochloride hydrate (JP19)/Morphine (BAN) activates OPRM1.
  OPRM1 activates GNAI3 group.
  GNAI3 group activates KCNJ3 group (KCNJ3, KCNJ6, KCNJ9, KCNJ5).
  GNAI3 group inhibits ADCY1 group (ADCY1, ADCY2, ADCY3, ADCY4, ADCY5, ADCY6, ADCY7, ADCY8, ADCY9) and CACNA1A/CACNA1B.
  ADCY1 group activates 3',5'-Cyclic AMP.
  3',5'-Cyclic AMP activates PRKACA group (PRKACA, PRKY, PRKACB, PRKACG, PRKX).
  GRK3 group (GRK3, GRK2, GRK4, GRK5, GRK6) activates OPRM1 by phosphorylation.
  OPRM1 activates GNAS/104003639 [GNAS].
  GNAI3 group activates ADCY1 group.
  PRKACA group activates GNAI3 group by phosphorylation.
  GNAS/104003639 [GNAS] activates ADCY1 group.
  Dopamine activates DRD1.
  DRD1 activates GNAS/104003639 [GNAS].
  ARRB1/ARRB2 binds OPRM1.
  PRKCB/PRKCA/PRKCG activates ADCY1 group.
  PRKCB/PRKCA/PRKCG activates GNAI3 group by phosphorylation.
  Adenosine activates ADORA1.

Genes
  GRK3 (100614029): beta-adrenergic receptor kinase 2 isoform X1 [K00910; EC 2.7.11.15]
  GRK2 (451363): beta-adrenergic receptor kinase 1 [K00910; EC 2.7.11.15]
  PRKCB (453993): protein kinase C beta type isoform X2 [K02677, K19662; EC 2.7.11.13, 2.7.11.13]
  PRKCA (454832): protein kinase C alpha type isoform X2 [K02677; EC 2.7.11.13]
  PRKCG (456276): protein kinase C gamma type [K02677, K19663; EC 2.7.11.13, 2.7.11.13]
  DRD1 (744598): D(1A) dopamine receptor [K04144]
  OPRM1 (472165): mu-type opioid receptor [K04215]
  ADORA1 (457638): adenosine receptor A1 [K04265]
  CACNA1A (455766): voltage-dependent P/Q-type calcium channel subunit alpha-1A isoform X1 [K04344]
  PRKACA (107966260): cAMP-dependent protein kinase catalytic subunit alpha isoform X1 [K04345; EC 2.7.11.11]
  PRKY (449495): protein kinase, X-linked [K04345; EC 2.7.11.11]
  PRKACA (455776): protein kinase, cAMP-dependent, catalytic, alpha [K04345; EC 2.7.11.11]
  PRKACB (469367): cAMP-dependent protein kinase catalytic subunit beta isoform X11 [K04345; EC 2.7.11.11]
  PRKACG (472944): cAMP-dependent protein kinase catalytic subunit gamma [K04345; EC 2.7.11.11]
  PRKX (751063): cAMP-dependent protein kinase catalytic subunit PRKX-like; K04345 protein kinase A [K04345; EC 2.7.11.11]
  GNG12 (100609242): guanine nucleotide-binding protein G(I)/G(S)/G(O) subunit gamma-12 isoform X2 [K04347]
  GNG14 (107969673): LOW QUALITY PROTEIN: putative guanine nucleotide-binding protein G(I)/G(S)/G(O) subunit gamma-14 [K04347]
  468737: guanine nucleotide-binding protein G(I)/G(S)/G(O) subunit gamma-7-like; K04347 guanine nucleotide-binding protein G(I)/G(S)/G(O) subunit gamma-12 [K04347]
  ARRB1 (451424): beta-arrestin-1 isoform X1 [K04439]
  ARRB2 (454450): beta-arrestin-2 isoform X2 [K04439]
  GNAO1 (450173): guanine nucleotide-binding protein G(o) subunit alpha isoform X2 [K04534]
  GNB1 (469458): guanine nucleotide-binding protein G(I)/G(S)/G(T) subunit beta-1 [K04536]
  GNB2 (739897): guanine nucleotide-binding protein G(I)/G(S)/G(T) subunit beta-2 [K04537]
  GNB4 (460862): guanine nucleotide-binding protein subunit beta-4 [K04538]
  GNB5 (745402): guanine nucleotide-binding protein subunit beta-5 isoform X1 [K04539]
  GNG3 (740869): guanine nucleotide-binding protein G(I)/G(S)/G(O) subunit gamma-3 [K04540]
  GNG4 (743331): guanine nucleotide-binding protein G(I)/G(S)/G(O) subunit gamma-4 [K04541]
  129136331: guanine nucleotide-binding protein G(I)/G(S)/G(O) subunit gamma-5 [K04542]
  GNG5 (456977): guanine nucleotide-binding protein G(I)/G(S)/G(O) subunit gamma-5 [K04542]
  GNG7 (744391): guanine nucleotide-binding protein G(I)/G(S)/G(O) subunit gamma-7 [K04543]
  GNG8 (107969769): guanine nucleotide-binding protein G(I)/G(S)/G(O) subunit gamma-8 isoform X1 [K04544]
  GNG10 (100611518): guanine nucleotide-binding protein G(I)/G(S)/G(O) subunit gamma-10 [K04545]
  129137227: guanine nucleotide-binding protein G(I)\/G(S)\/G(O) subunit gamma-10 [K04545]
  GNG11 (747185): guanine nucleotide-binding protein G(I)/G(S)/G(O) subunit gamma-11 [K04546]
  GNG13 (107968762): guanine nucleotide-binding protein G(I)/G(S)/G(O) subunit gamma-13 [K04547]
  GNGT1 (747170): guanine nucleotide-binding protein G(T) subunit gamma-T1 [K04548]
  GNGT2 (749133): guanine nucleotide-binding protein G(I)/G(S)/G(O) subunit gamma-T2 [K04549]
  GABBR2 (464609): gamma-aminobutyric acid type B receptor subunit 2 [K04615]
  GABBR1 (471946): gamma-aminobutyric acid type B receptor subunit 1 isoform X1 [K04615]
  GNAI3 (457093): guanine nucleotide-binding protein G(k) subunit alpha [K04630]
  GNAI1 (472425): guanine nucleotide-binding protein G(i) subunit alpha-1 isoform X1 [K04630]
  GNAI2 (744773): guanine nucleotide-binding protein G(i) subunit alpha-2 [K04630]
  104003639: neuroendocrine secretory protein 55 [K04632]
  GNAS (469986): guanine nucleotide-binding protein G(s) subunit alpha isoform X5 [K04632]
  CACNA1B (464893): voltage-dependent N-type calcium channel subunit alpha-1B isoform X1 [K04849]
  KCNJ3 (737029): G protein-activated inward rectifier potassium channel 1 isoform X1 [K04997]
  KCNJ5 (451660): G protein-activated inward rectifier potassium channel 4 [K04999]
  KCNJ6 (474111): G protein-activated inward rectifier potassium channel 2 [K05000]
  KCNJ9 (469548): G protein-activated inward rectifier potassium channel 3 [K05002]
  GABRA2 (461355): gamma-aminobutyric acid receptor subunit alpha-2 isoform X1 [K05175]
  GABRA1 (462241): gamma-aminobutyric acid receptor subunit alpha-1 [K05175]
  GABRA3 (465914): gamma-aminobutyric acid receptor subunit alpha-3 [K05175]
  GABRA4 (471392): gamma-aminobutyric acid receptor subunit alpha-4 isoform X2 [K05175]
  GABRA6 (471725): gamma-aminobutyric acid receptor subunit alpha-6 [K05175]
  GABRA5 (744855): gamma-aminobutyric acid receptor subunit alpha-5 [K05175]
  GABRB3 (453265): gamma-aminobutyric acid receptor subunit beta-3 isoform X1 [K05181]
  GABRB1 (461352): gamma-aminobutyric acid receptor subunit beta-1 isoform X1 [K05181]
  GABRB2 (462240): gamma-aminobutyric acid receptor subunit beta-2 isoform X1 [K05181]
  GABRD (747186): gamma-aminobutyric acid receptor subunit delta isoform X1 [K05184]
  GABRE (107971226): gamma-aminobutyric acid receptor subunit epsilon [K05185]
  GABRG2 (462242): gamma-aminobutyric acid receptor subunit gamma-2 isoform X1 [K05186]
  GABRG3 (467624): gamma-aminobutyric acid receptor subunit gamma-3 isoform X1 [K05186]
  GABRG1 (471393): gamma-aminobutyric acid receptor subunit gamma-1 isoform X2 [K05186]
  GABRP (471736): gamma-aminobutyric acid receptor subunit PI [K05189]
  GABRR3 (470869): gamma-aminobutyric acid receptor subunit rho-3 [K05190]
  GABRR1 (472068): gamma-aminobutyric acid receptor subunit rho-1 isoform X1 [K05190]
  GABRR2 (472069): gamma-aminobutyric acid receptor subunit rho-2 [K05190]
  GABRQ (107966421): gamma-aminobutyric acid receptor subunit theta [K05192]
  GNB3 (100612078): guanine nucleotide-binding protein G(I)/G(S)/G(T) subunit beta-3 [K07825]
  GNG2 (467457): guanine nucleotide-binding protein G(I)/G(S)/G(O) subunit gamma-2 [K07826]
  ADCY1 (463392): adenylate cyclase type 1 [K08041; EC 4.6.1.1]
  ADCY2 (100608010): adenylate cyclase type 2 isoform X1 [K08042; EC 4.6.1.1]
  ADCY3 (459070): adenylate cyclase type 3 isoform X1 [K08043; EC 4.6.1.1]
  ADCY4 (452819): adenylate cyclase type 4 isoform X1 [K08044; EC 4.6.1.1]
  ADCY5 (470905): adenylate cyclase type 5 isoform X1 [K08045; EC 4.6.1.1]
  ADCY6 (451866): adenylate cyclase type 6 [K08046; EC 4.6.1.1]
  ADCY7 (473278): adenylate cyclase type 7 isoform X1 [K08047; EC 4.6.1.1]
  ADCY8 (464400): adenylate cyclase type 8 isoform X1 [K08048; EC 4.6.1.1]
  ADCY9 (453869): adenylate cyclase type 9 isoform X1 [K08049; EC 4.6.1.1]
  GRK4 (461082): G protein-coupled receptor kinase 4 isoform X10 [K08291; EC 2.7.11.16]
  GRK5 (466217): G protein-coupled receptor kinase 5 isoform X1 [K08291; EC 2.7.11.16]
  GRK6 (471760): G protein-coupled receptor kinase 6 isoform X3 [K08291; EC 2.7.11.16]
  PDE4B (456921): cAMP-specific 3',5'-cyclic phosphodiesterase 4B isoform X1 [K13293; EC 3.1.4.53]
  PDE4D (461860): cAMP-specific 3',5'-cyclic phosphodiesterase 4D isoform X1 [K13293; EC 3.1.4.53]
  PDE4A (745642): cAMP-specific 3',5'-cyclic phosphodiesterase 4A isoform X1 [K13293; EC 3.1.4.53]
  PDE4C (748644): cAMP-specific 3',5'-cyclic phosphodiesterase 4C isoform X2 [K13293; EC 3.1.4.53]
  PDE3B (451041): cGMP-inhibited 3',5'-cyclic phosphodiesterase B isoform X3 [K13296; EC 3.1.4.17]
  PDE11A (740616): dual 3',5'-cyclic-AMP and -GMP phosphodiesterase 11A [K13298; EC 3.1.4.17, 3.1.4.35]
  PDE1B (451962): calcium/calmodulin-dependent 3',5'-cyclic nucleotide phosphodiesterase 1B isoform X1 [K13755; EC 3.1.4.17]
  PDE1A (459797): calcium/calmodulin-dependent 3',5'-cyclic nucleotide phosphodiesterase 1A [K13755; EC 3.1.4.17]
  PDE1C (463334): calcium/calmodulin-dependent 3',5'-cyclic nucleotide phosphodiesterase 1C isoform X5 [K13755; EC 3.1.4.17]
  SLC32A1 (469940): vesicular inhibitory amino acid transporter [K15015]
  PDE2A (451405): cGMP-dependent 3',5'-cyclic phosphodiesterase isoform X1 [K18283; EC 3.1.4.17]
  PDE7A (464213): high affinity cAMP-specific 3',5'-cyclic phosphodiesterase 7A isoform X3 [K18436; EC 3.1.4.53]
  PDE7B (747541): cAMP-specific 3',5'-cyclic phosphodiesterase 7B isoform X1 [K18436; EC 3.1.4.53]
  PDE8A (453612): high affinity cAMP-specific and IBMX-insensitive 3',5'-cyclic phosphodiesterase 8A isoform X1 [K18437; EC 3.1.4.53]
  PDE8B (461796): high affinity cAMP-specific and IBMX-insensitive 3',5'-cyclic phosphodiesterase 8B isoform X1 [K18437; EC 3.1.4.53]
  PDE10A (463123): cAMP and cAMP-inhibited cGMP 3',5'-cyclic phosphodiesterase 10A isoform X1 [K18438; EC 3.1.4.17, 3.1.4.35]
  PDE3A (465329): cGMP-inhibited 3',5'-cyclic phosphodiesterase A isoform X1 [K19021; EC 3.1.4.17]
